Adenosylcobalamin biosynthesis in Sediminicurvatus halobius

Class: Cofactor biosynthesis. Proteins placed by automatic annotation (unreviewed entries).

Sub-pathway: adenosylcobalamin from cob(II)yrinate a,c-diamide
Step 2 of 7: corrinoid adenosyltransferase (EC 2.5.1.17). Genes: DEM34_15735 (A0A2U2MY00), cobO (DEM34_09855, A0A2U2N248)
  2 cob(II)alamin + reduced [electron-transfer flavoprotein] + 2 ATP = 2 adenosylcob(III)alamin + 2 triphosphate + oxidized [electron-transfer flavoprotein] + 3 H(+) [RHEA:28671]
  2 cob(II)yrinate a,c diamide + reduced [electron-transfer flavoprotein] + 2 ATP = 2 adenosylcob(III)yrinate a,c-diamide + 2 triphosphate + oxidized [electron-transfer flavoprotein] + 3 H(+) [RHEA:11528]
Step 5 of 7: adenosylcobinamide-phosphate guanylyltransferase (EC 2.7.7.62); adenosylcobinamide kinase (EC 2.7.1.156). Genes: DEM34_09765 (A0A2U2N1R7)
  adenosylcob(III)inamide phosphate + GTP + H(+) = adenosylcob(III)inamide-GDP + diphosphate [RHEA:22712]
  adenosylcob(III)inamide + ATP = adenosylcob(III)inamide phosphate + ADP + H(+) [RHEA:15769]
  adenosylcob(III)inamide + GTP = adenosylcob(III)inamide phosphate + GDP + H(+) [RHEA:15765]
Step 7 of 7: adenosylcobinamide-GDP ribazoletransferase (EC 2.7.8.26). Genes: cobS (DEM34_09780, A0A2U2N2B1)
  alpha-ribazole + adenosylcob(III)inamide-GDP = adenosylcob(III)alamin + GMP + H(+) [RHEA:16049]
  alpha-ribazole 5'-phosphate + adenosylcob(III)inamide-GDP = adenosylcob(III)alamin 5'-phosphate + GMP + H(+) [RHEA:23560]

Not placed at a step:
Member: threonine-phosphate decarboxylase (EC 4.1.1.81). Genes: DEM34_09845 (A0A2U2N1Q2)
  O-phospho-L-threonine + H(+) = (R)-1-aminopropan-2-yl phosphate + CO2 [RHEA:11492]
Other members. Genes: DEM34_10055 (A0A2U2N166), cobQ (DEM34_09835, A0A2U2N1U9), cobD (DEM34_09850, A0A2U2N238)
